# RNA biosynthesis > RNA polymerase III-dependent transcription > TFIIIc transcription factor complex > component TFC2/YY1

Organism: Coffea canephora
Source: MapMan bin assignment (PLAZA 5.0)

Genes assigned to this bin (1):
- Cc02_g22940

Identifier: 15.4.4.2
Parent bin: RNA biosynthesis > RNA polymerase III-dependent transcription > TFIIIc transcription factor complex
